A KEGG organism pathway
Organism: Oceanispirochaeta crateris (Prokaryotes > Bacteria > Spirochaetota > Oceanispirochaeta)
Projected from a reference pathway through KEGG orthologs, so not all of it need apply to this organism.

Reaction sequence 1 (genes listed for only part of it)
1. GTP => Formamidopyrimidine nucleoside triphosphate. GTP + H2O <=> Formamidopyrimidine nucleoside triphosphate (R00428, EC 3.5.4.16). Catalysed by GTP cyclohydrolase IA: folE (EXM22_07240).
2. Formamidopyrimidine nucleoside triphosphate => 2,5-Diaminopyrimidine nucleoside triphosphate. Formamidopyrimidine nucleoside triphosphate + H2O <=> 2,5-Diaminopyrimidine nucleoside triphosphate + Formate (R05046, EC 3.5.4.16). Catalysed by GTP cyclohydrolase IA: folE.
3. 2,5-Diaminopyrimidine nucleoside triphosphate <=> 2,5-Diamino-6-(5'-triphosphoryl-3',4'-trihydroxy-2'-oxopentyl)-amino-4-oxopyrimidine (R05048, EC 3.5.4.16). Catalysed by GTP cyclohydrolase IA: folE.
4. 2,5-Diamino-6-(5'-triphosphoryl-3',4'-trihydroxy-2'-oxopentyl)-amino-4-oxopyrimidine => 7,8-Dihydroneopterin 3'-triphosphate. 7,8-Dihydroneopterin 3'-triphosphate + H2O <=> 2,5-Diamino-6-(5'-triphosphoryl-3',4'-trihydroxy-2'-oxopentyl)-amino-4-oxopyrimidine (R04639, EC 3.5.4.16). Catalysed by GTP cyclohydrolase IA: folE.
5. 7,8-Dihydroneopterin 3'-triphosphate => Dihydroneopterin phosphate. Reaction R04638. No gene is listed for this step.
6. Dihydroneopterin phosphate => 7,8-Dihydroneopterin. Reaction R04621. No gene is listed for this step.
* Alternative to steps 5-6: 7,8-Dihydroneopterin 3'-triphosphate => 7,8-Dihydroneopterin. 7,8-Dihydroneopterin 3'-triphosphate + 3 H2O <=> 7,8-Dihydroneopterin + 3 Orthophosphate (R04620, EC 3.1.3.1). Catalysed by alkaline phosphatase: EXM22_00515.
7. 7,8-Dihydroneopterin => 6-(Hydroxymethyl)-7,8-dihydropterin. Reaction R03504. No gene is listed for this step.
8. 6-(Hydroxymethyl)-7,8-dihydropterin => 6-Hydroxymethyl-7,8-dihydropterin diphosphate. ATP + 6-(Hydroxymethyl)-7,8-dihydropterin <=> AMP + 6-Hydroxymethyl-7,8-dihydropterin diphosphate (R03503, EC 2.7.6.3). Catalysed by 2-amino-4-hydroxy-6-hydroxymethyldihydropteridine diphosphokinase: folK (EXM22_06080), folK (EXM22_07235).
9. From the product of step 7: 6-(Hydroxymethyl)-7,8-dihydropterin => Dihydropteroate. 6-(Hydroxymethyl)-7,8-dihydropterin + 4-Aminobenzoate <=> Dihydropteroate + H2O (R03066, EC 2.5.1.15). Catalysed by dihydropteroate synthase: folP (EXM22_07480).
10. From the product of step 8: 6-Hydroxymethyl-7,8-dihydropterin diphosphate => Dihydropteroate. 6-Hydroxymethyl-7,8-dihydropterin diphosphate + 4-Aminobenzoate <=> Diphosphate + Dihydropteroate (R03067, EC 2.5.1.15). Catalysed by dihydropteroate synthase: folP.
11. Dihydropteroate => Dihydrofolate. ATP + Dihydropteroate + L-Glutamate <=> ADP + Orthophosphate + Dihydrofolate (R02237, EC 6.3.2.12, 6.3.2.17). Catalysed by dihydrofolate synthase / folylpolyglutamate synthase: EXM22_04865.
12. Dihydrofolate <=> Tetrahydrofolate. Reaction R00936 or R00939. No gene is listed for this step.

Further reactions
* GTP => 2,5-Diamino-6-(5-phospho-D-ribosylamino)pyrimidin-4(3H)-one. GTP + 4 H2O <=> Formate + 2,5-Diamino-6-(5-phospho-D-ribosylamino)pyrimidin-4(3H)-one + 2 Orthophosphate (R00425, EC 3.5.4.25). Catalysed by 3,4-dihydroxy 2-butanone 4-phosphate synthase / GTP cyclohydrolase II: ribA (EXM22_13690).
* (8S)-3',8-Cyclo-7,8-dihydroguanosine 5'-triphosphate => Precursor Z. (8S)-3',8-Cyclo-7,8-dihydroguanosine 5'-triphosphate + H2O <=> Precursor Z + Diphosphate (R11372, EC 4.6.1.17). Catalysed by cyclic pyranopterin monophosphate synthase: moaC (EXM22_00395).
* Tetrahydrofolate <=> THF-L-glutamate. ATP + Tetrahydrofolate + L-Glutamate <=> ADP + Orthophosphate + THF-L-glutamate (R00942, EC 6.3.2.17). Catalysed by dihydrofolate synthase / folylpolyglutamate synthase: EXM22_04865.
* Molybdoenzyme molybdenum cofactor => Cytidylyl molybdenum cofactor. Molybdoenzyme molybdenum cofactor + CTP <=> Cytidylyl molybdenum cofactor + Diphosphate (R11582, EC 2.7.7.76). Catalysed by molybdenum cofactor cytidylyltransferase: EXM22_06655.
* THF-polyglutamate <=> THF-polyglutamate. ATP + THF-polyglutamate(n) + L-Glutamate <=> ADP + Orthophosphate + THF-polyglutamate(n+1) (R04241, EC 6.3.2.17). Catalysed by dihydrofolate synthase / folylpolyglutamate synthase: EXM22_04865.

The pathway described above: Folate biosynthesis - Oceanispirochaeta crateris
KEGG pathway ock00790
Class: Metabolism > Metabolism of cofactors and vitamins
